# Photosynthesis > photorespiration > glycine decarboxylase complex

Organism: Lupinus albus
Source: MapMan bin assignment (PLAZA 5.0)

Photosynthesis > photorespiration > glycine decarboxylase complex > glycine dehydrogenase component P-protein (2):
Lalb_Chr14g0367671 Lalb_Chr23g0267761

Photosynthesis > photorespiration > glycine decarboxylase complex > aminomethyltransferase component T-protein (3):
Lalb_Chr15g0087671, Lalb_Chr18g0056491, Lalb_Chr20g0118761

Photosynthesis > photorespiration > glycine decarboxylase complex > dihydrolipoyl dehydrogenase component L-protein (2):
- Lalb_Chr07g0181861
- Lalb_Chr13g0298771

Photosynthesis > photorespiration > glycine decarboxylase complex > lipoamide-containing component H-protein (5):
- Lalb_Chr05g0219671
- Lalb_Chr05g0220601
- Lalb_Chr09g0328711
- Lalb_Chr16g0385201
- Lalb_Chr16g0386071

Identifier: 1.3.4
Parent bin: Photosynthesis > photorespiration
Child terms with annotated genes: Photosynthesis > photorespiration > glycine decarboxylase complex > glycine dehydrogenase component P-protein (2); Photosynthesis > photorespiration > glycine decarboxylase complex > aminomethyltransferase component T-protein (3); Photosynthesis > photorespiration > glycine decarboxylase complex > dihydrolipoyl dehydrogenase component L-protein (2); Photosynthesis > photorespiration > glycine decarboxylase complex > lipoamide-containing component H-protein (5)
